Heme O biosynthesis in Corynebacterium argentoratense DSM 44202

Class: Porphyrin-containing compound metabolism. Proteins placed by automatic annotation (unreviewed entries).

Sub-pathway: heme O from protoheme
Step 1 of 1: heme o synthase (EC 2.5.1.141). Genes: ctaB (CARG_05075, U3GXE9)
  heme b + (2E,6E)-farnesyl diphosphate + H2O = Fe(II)-heme o + diphosphate [RHEA:28070]
